Amino Acid Metabolism in Gordonia aichiensis NBRC 108223
Subsystem of EMBL GEMs Gordonia aichiensis NBRC 108223, a genome-scale metabolic model of Gordonia aichiensis NBRC 108223. It holds 3 reactions and 5 genes.
The model file names no subsystems; reactions are grouped by the subsystem or pathway that their identifiers have in BiGG, VMH, KEGG or MetaCyc, so a group may be only a fragment of its pathway.

1. L-alanine dehydrogenase, EC 1.4.1.1
   L-Alanine + H2O + NAD+ -> H+ + NADH + Ammonium + Pyruvate  (cytosol)
   Genes: WP_005172814.1

2. Pyridoxal-5-phosphate synthase
   Glyceraldehyde 3-phosphate + L-Glutamine + Alpha-D-Ribose 5-phosphate -> L-Glutamate + H+ + 3 H2O + Phosphate + Pyridoxal 5'-phosphate  (cytosol)
   Genes: WP_005173102.1 and WP_005173111.1

3. Ornithine transacetylase, EC 2.3.1.35
   N2-Acetyl-L-ornithine + L-Glutamate <-> N-Acetyl-L-glutamate + Ornithine  (cytosol)
   Genes: WP_005174017.1 or WP_040519249.1